Protoporphyrin-IX biosynthesis in Roseospira marina

Class: Porphyrin-containing compound metabolism. Proteins placed by automatic annotation (unreviewed entries).

Sub-pathway: 5-aminolevulinate from L-glutamyl-tRNA(Glu)
Step 1 of 2: glutamyl-tRNA reductase (EC 1.2.1.70). Genes: hemA (F1188_06195, A0A5M6IE46)
  (S)-4-amino-5-oxopentanoate + tRNA(Glu) + NADP(+) = L-glutamyl-tRNA(Glu) + NADPH + H(+) [RHEA:12344]

Sub-pathway: 5-aminolevulinate from glycine
Step 1 of 1: 5-aminolevulinate synthase (EC 2.3.1.37). Genes: hemA (F1188_13560, A0A5M6IB53)
  succinyl-CoA + glycine + H(+) = 5-aminolevulinate + CO2 + CoA [RHEA:12921]

Sub-pathway: coproporphyrinogen-III from 5-aminolevulinate
Step 1 of 4: porphobilinogen synthase (EC 4.2.1.24). Genes: hemB (F1188_05065, A0A5M6IGA2)
  2 5-aminolevulinate = porphobilinogen + 2 H2O + H(+) [RHEA:24064]
Step 2 of 4: hydroxymethylbilane synthase (EC 2.5.1.61). Genes: hemC (F1188_03390, A0A5M6IHD5)
  4 porphobilinogen + H2O = hydroxymethylbilane + 4 NH4(+) [RHEA:13185]
Step 4 of 4: uroporphyrinogen decarboxylase (EC 4.1.1.37). Genes: hemE (F1188_07405, A0A5M6ID84)
  uroporphyrinogen III + 4 H(+) = coproporphyrinogen III + 4 CO2 [RHEA:19865]

Sub-pathway: protoporphyrinogen-IX from coproporphyrinogen-III (AdoMet route)
Step 1 of 1: coproporphyrinogen dehydrogenase (EC 1.3.98.3). Genes: hemN (F1188_13715, A0A5M6IAV5)
  coproporphyrinogen III + 2 S-adenosyl-L-methionine = protoporphyrinogen IX + 2 5'-deoxyadenosine + 2 L-methionine + 2 CO2 [RHEA:15425]

Sub-pathway: protoporphyrin-IX from protoporphyrinogen-IX
Step 1 of 1. Genes: hemJ (F1188_07395, A0A5M6IF92)
  protoporphyrinogen IX + 3 A = protoporphyrin IX + 3 AH2 [RHEA:62000]
